Organism: Setaria viridis
Source: MapMan bin assignment (PLAZA 5.0)

Cation-transporting (1):
- LOC117848387 (probable manganese-transporting ATPase PDR2)

MapMan bin: Solute transport > primary active transport > P-type ATPase superfamily > P5 family
Identifier: 24.1.2.5
Parent bin: Solute transport > primary active transport > P-type ATPase superfamily
Child terms with annotated genes: Solute transport > primary active transport > P-type ATPase superfamily > P5 family > P5-type cation-transporting ATPase (MIA) (1)
